A KEGG organism pathway
Organism: Halomicronema hongdechloris (Prokaryotes > Bacteria > Cyanobacteriota > Halomicronema)
Projected from a reference pathway through KEGG orthologs, so not all of it need apply to this organism.
Only part of this genome's gene assignments is listed here.

[Reaction sequence 1]
1. GTP => (8S)-3',8-Cyclo-7,8-dihydroguanosine 5'-triphosphate. GTP + S-Adenosyl-L-methionine + Reduced acceptor <=> (8S)-3',8-Cyclo-7,8-dihydroguanosine 5'-triphosphate + 5'-Deoxyadenosine + L-Methionine + Acceptor (R09394, EC 4.1.99.22). Catalysed by GTP 3',8-cyclase: moaA_1 (XM38_025440).
2. (8S)-3',8-Cyclo-7,8-dihydroguanosine 5'-triphosphate => Precursor Z. (8S)-3',8-Cyclo-7,8-dihydroguanosine 5'-triphosphate + H2O <=> Precursor Z + Diphosphate (R11372, EC 4.6.1.17). Catalysed by cyclic pyranopterin monophosphate synthase: moaC (XM38_001620).
3. Precursor Z => Molybdopterin. Precursor Z + 2 Thiocarboxy-[sulfur-carrier protein] <=> Molybdopterin + 2 Sulfur-carrier protein (R09395, EC 2.8.1.12). Catalysed by molybdopterin synthase catalytic subunit: moaE (XM38_031850).
4. Molybdopterin => Adenylated molybdopterin. ATP + Molybdopterin <=> Diphosphate + Adenylated molybdopterin (R09726, EC 2.7.7.75). Catalysed by molybdopterin adenylyltransferase: moaB (XM38_026900).
5. Adenylated molybdopterin => Molybdoenzyme molybdenum cofactor. Adenylated molybdopterin + Molybdate <=> Molybdoenzyme molybdenum cofactor + AMP + H2O (R09735, EC 2.10.1.1). Catalysed by molybdopterin molybdotransferase: moeA (XM38_026520).

[Reaction sequence 2 (genes listed for only part of it)]
1. GTP => Formamidopyrimidine nucleoside triphosphate. GTP + H2O <=> Formamidopyrimidine nucleoside triphosphate (R00428, EC 3.5.4.16). Catalysed by GTP cyclohydrolase IA: folE2 (XM38_046650), folE1 (XM38_050380).
2. Formamidopyrimidine nucleoside triphosphate => 2,5-Diaminopyrimidine nucleoside triphosphate. Formamidopyrimidine nucleoside triphosphate + H2O <=> 2,5-Diaminopyrimidine nucleoside triphosphate + Formate (R05046, EC 3.5.4.16). Catalysed by GTP cyclohydrolase IA: folE2, folE1.
3. 2,5-Diaminopyrimidine nucleoside triphosphate <=> 2,5-Diamino-6-(5'-triphosphoryl-3',4'-trihydroxy-2'-oxopentyl)-amino-4-oxopyrimidine (R05048, EC 3.5.4.16). Catalysed by GTP cyclohydrolase IA: folE2, folE1.
4. 2,5-Diamino-6-(5'-triphosphoryl-3',4'-trihydroxy-2'-oxopentyl)-amino-4-oxopyrimidine => 7,8-Dihydroneopterin 3'-triphosphate. 7,8-Dihydroneopterin 3'-triphosphate + H2O <=> 2,5-Diamino-6-(5'-triphosphoryl-3',4'-trihydroxy-2'-oxopentyl)-amino-4-oxopyrimidine (R04639, EC 3.5.4.16). Catalysed by GTP cyclohydrolase IA: folE2, folE1.
5. 7,8-Dihydroneopterin 3'-triphosphate => Dihydroneopterin phosphate. Reaction R04638.
6. Dihydroneopterin phosphate => 7,8-Dihydroneopterin. Reaction R04621.
7. 7,8-Dihydroneopterin => 6-(Hydroxymethyl)-7,8-dihydropterin. 7,8-Dihydroneopterin <=> Glycolaldehyde + 6-(Hydroxymethyl)-7,8-dihydropterin (R03504, EC 4.1.2.25). Catalysed by 7,8-dihydroneopterin aldolase/epimerase/oxygenase: folB (XM38_036380).
8. 6-(Hydroxymethyl)-7,8-dihydropterin => 6-Hydroxymethyl-7,8-dihydropterin diphosphate. ATP + 6-(Hydroxymethyl)-7,8-dihydropterin <=> AMP + 6-Hydroxymethyl-7,8-dihydropterin diphosphate (R03503, EC 2.7.6.3). Catalysed by 2-amino-4-hydroxy-6-hydroxymethyldihydropteridine diphosphokinase: folK (XM38_012080).
9. From the product of step 7: 6-(Hydroxymethyl)-7,8-dihydropterin => Dihydropteroate. 6-(Hydroxymethyl)-7,8-dihydropterin + 4-Aminobenzoate <=> Dihydropteroate + H2O (R03066, EC 2.5.1.15). Catalysed by dihydropteroate synthase: folP (XM38_038650).
10. From the product of step 8: 6-Hydroxymethyl-7,8-dihydropterin diphosphate => Dihydropteroate. 6-Hydroxymethyl-7,8-dihydropterin diphosphate + 4-Aminobenzoate <=> Diphosphate + Dihydropteroate (R03067, EC 2.5.1.15). Catalysed by dihydropteroate synthase: folP.
11. Dihydropteroate => Dihydrofolate. ATP + Dihydropteroate + L-Glutamate <=> ADP + Orthophosphate + Dihydrofolate (R02237, EC 6.3.2.12, 6.3.2.17). Catalysed by dihydrofolate synthase / folylpolyglutamate synthase: folC (XM38_010120).
12. Dihydrofolate <=> Tetrahydrofolate. Reaction R00936 or R00939.

[Reaction sequence 3 (genes listed for only part of it)]
1. GTP => Formamidopyrimidine nucleoside triphosphate. Reaction R00428 (folE2, folE1), as in step 1 of reaction sequence 2.
2. Formamidopyrimidine nucleoside triphosphate => 2,5-Diaminopyrimidine nucleoside triphosphate. Reaction R05046 (folE2, folE1), as in step 2 of reaction sequence 2.
3. 2,5-Diaminopyrimidine nucleoside triphosphate => 2,5-Diamino-6-(5'-triphosphoryl-3',4'-trihydroxy-2'-oxopentyl)-amino-4-oxopyrimidine. Reaction R05048 (folE2, folE1), as in step 3 of reaction sequence 2.
4. 2,5-Diamino-6-(5'-triphosphoryl-3',4'-trihydroxy-2'-oxopentyl)-amino-4-oxopyrimidine => 7,8-Dihydroneopterin 3'-triphosphate. Reaction R04639 (folE2, folE1), as in step 4 of reaction sequence 2.
5. 7,8-Dihydroneopterin 3'-triphosphate => 6-Carboxy-5,6,7,8-tetrahydropterin. 7,8-Dihydroneopterin 3'-triphosphate + H2O <=> 6-Carboxy-5,6,7,8-tetrahydropterin + Acetaldehyde + Triphosphate (R09959, EC 4.1.2.50). Catalysed by 6-pyruvoyltetrahydropterin/6-carboxytetrahydropterin synthase: queD (XM38_000950).
6. 6-Carboxy-5,6,7,8-tetrahydropterin => 7-Carboxy-7-carbaguanine. Reaction R10002.
7. 7-Carboxy-7-carbaguanine => 7-Cyano-7-carbaguanine. Reaction R09978.
8. 7-Cyano-7-carbaguanine => 7-Aminomethyl-7-carbaguanine. 7-Aminomethyl-7-carbaguanine + 2 NADP+ <=> 7-Cyano-7-carbaguanine + 2 NADPH + 2 H+ (R07605, EC 1.7.1.13). Catalysed by 7-cyano-7-deazaguanine reductase: queF (XM38_052150).

[Further reactions]
- GTP => 2,5-Diamino-6-(5-phospho-D-ribosylamino)pyrimidin-4(3H)-one. GTP + 4 H2O <=> Formate + 2,5-Diamino-6-(5-phospho-D-ribosylamino)pyrimidin-4(3H)-one + 2 Orthophosphate (R00425, EC 3.5.4.25). Catalysed by GTP cyclohydrolase II: ribBA_2 (XM38_044780); 3,4-dihydroxy 2-butanone 4-phosphate synthase / GTP cyclohydrolase II: ribBA_1 (XM38_040310).
- 7,8-Dihydroneopterin 3'-triphosphate => 6-Pyruvoyltetrahydropterin. 7,8-Dihydroneopterin 3'-triphosphate <=> 6-Pyruvoyltetrahydropterin + Triphosphate (R04286, EC 4.2.3.12). Catalysed by 6-pyruvoyltetrahydropterin/6-carboxytetrahydropterin synthase: queD.
- 7,8-Dihydroneopterin => 7,8-Dihydroxanthopterin. 7,8-Dihydroneopterin + Oxygen <=> 7,8-Dihydroxanthopterin + Formate + Glycolaldehyde (R11037, EC 1.13.11.81). Catalysed by 7,8-dihydroneopterin aldolase/epimerase/oxygenase: folB.
- 7,8-Dihydroneopterin <=> 7,8-Dihydromonapterin (R11073, EC 5.1.99.8). Catalysed by 7,8-dihydroneopterin aldolase/epimerase/oxygenase: folB.
- Tetrahydrofolate <=> THF-L-glutamate. ATP + Tetrahydrofolate + L-Glutamate <=> ADP + Orthophosphate + THF-L-glutamate (R00942, EC 6.3.2.17). Catalysed by dihydrofolate synthase / folylpolyglutamate synthase: folC.
- Molybdoenzyme molybdenum cofactor => Guanylyl molybdenum cofactor. Molybdoenzyme molybdenum cofactor + GTP <=> Guanylyl molybdenum cofactor + Diphosphate (R11581, EC 2.7.7.77). Catalysed by molybdenum cofactor guanylyltransferase: mobA (XM38_031160).
- Chorismate => 4-Amino-4-deoxychorismate. Chorismate + L-Glutamine <=> 4-Amino-4-deoxychorismate + L-Glutamate (R01716, EC 2.6.1.85). Catalysed by para-aminobenzoate synthetase component I: trpE2 (XM38_049020).
- 4-Amino-4-deoxychorismate => 4-Aminobenzoate. 4-Amino-4-deoxychorismate <=> 4-Aminobenzoate + Pyruvate (R05553, EC 4.1.3.38). Catalysed by 4-amino-4-deoxychorismate lyase: ilvE (XM38_042620).
- THF-polyglutamate <=> THF-polyglutamate. ATP + THF-polyglutamate(n) + L-Glutamate <=> ADP + Orthophosphate + THF-polyglutamate(n+1) (R04241, EC 6.3.2.17). Catalysed by dihydrofolate synthase / folylpolyglutamate synthase: folC.

Name of this pathway: Folate biosynthesis - Halomicronema hongdechloris
KEGG pathway hhg00790
Class: Metabolism > Metabolism of cofactors and vitamins

[Modules complete in this genome]
- Molybdenum cofactor biosynthesis, GTP => molybdenum cofactor (M00880)
